# Pantothenate and CoA biosynthesis - Betaproteobacteria bacterium GR16-43
KEGG pathway beba00770
Organism: Betaproteobacteria bacterium GR16-43 (Prokaryotes > Bacteria > Betaproteobacteria > unclassified Betaproteobacteria)
Derived from the reference map by orthology, which does not show that the pathway is active here.
Class: Metabolism > Metabolism of cofactors and vitamins

[Coenzyme A biosynthesis, pantothenate => CoA (module M00120, complete in this genome)]
1) Pantothenate => D-4'-Phosphopantothenate. ATP + Pantothenate <=> ADP + D-4'-Phosphopantothenate (R03018, EC 2.7.1.33). Catalysed by type III pantothenate kinase: BWI17_01700.
2) D-4'-Phosphopantothenate => (R)-4'-Phosphopantothenoyl-L-cysteine. CTP + D-4'-Phosphopantothenate + L-Cysteine <=> CMP + Diphosphate + (R)-4'-Phosphopantothenoyl-L-cysteine (R04231, EC 6.3.2.5). Catalysed by phosphopantothenoylcysteine decarboxylase / phosphopantothenate---cysteine ligase: BWI17_00400.
3) (R)-4'-Phosphopantothenoyl-L-cysteine => Pantetheine 4'-phosphate. (R)-4'-Phosphopantothenoyl-L-cysteine <=> Pantetheine 4'-phosphate + CO2 (R03269, EC 4.1.1.36). Catalysed by phosphopantothenoylcysteine decarboxylase / phosphopantothenate---cysteine ligase: BWI17_00400.
4) Pantetheine 4'-phosphate <=> Dephospho-CoA. ATP + Pantetheine 4'-phosphate <=> Diphosphate + Dephospho-CoA (R03035, EC 2.7.7.3). Catalysed by pantetheine-phosphate adenylyltransferase: BWI17_03320.
5) Dephospho-CoA => CoA. ATP + Dephospho-CoA <=> ADP + CoA (R00130, EC 2.7.1.24). Catalysed by dephospho-CoA kinase: BWI17_03415.

[Pyrimidine degradation, uracil => beta-alanine, thymine => 3-aminoisobutanoate (module M00046, complete in this genome)]
1) Uracil <=> 5,6-Dihydrouracil. 5,6-Dihydrouracil + NAD+ <=> Uracil + NADH + H+ (R00977, EC 1.3.1.1). Catalysed by dihydropyrimidine dehydrogenase (NAD+) subunit PreT: BWI17_07310; dihydropyrimidine dehydrogenase (NAD+) subunit PreA: BWI17_07315.
2) 5,6-Dihydrouracil => 3-Ureidopropionate. 5,6-Dihydrouracil + H2O <=> 3-Ureidopropionate (R02269, EC 3.5.2.2). Catalysed by dihydropyrimidinase: BWI17_07325.
3) 3-Ureidopropionate => beta-Alanine. 3-Ureidopropionate + H2O <=> beta-Alanine + CO2 + Ammonia (R00905, EC 3.5.1.6). Catalysed by beta-ureidopropionase / N-carbamoyl-L-amino-acid hydrolase: BWI17_07330.
4) New starting compound: Thymine => (R)-5,6-Dihydrothymine. (R)-5,6-Dihydrothymine + NAD+ <=> Thymine + NADH + H+ (R11026, EC 1.3.1.1). Catalysed by dihydropyrimidine dehydrogenase (NAD+) subunit PreT: BWI17_07310; dihydropyrimidine dehydrogenase (NAD+) subunit PreA: BWI17_07315.
5) (R)-5,6-Dihydrothymine => (R)-3-Ureidoisobutyrate. (R)-5,6-Dihydrothymine + H2O <=> (R)-3-Ureidoisobutyrate (R03055, EC 3.5.2.2). Catalysed by dihydropyrimidinase: BWI17_07325.
6) (R)-3-Ureidoisobutyrate => (R)-3-Amino-2-methylpropanoate. (R)-3-Ureidoisobutyrate + H2O <=> (R)-3-Amino-2-methylpropanoate + CO2 + Ammonia (R04666, EC 3.5.1.6). Catalysed by beta-ureidopropionase / N-carbamoyl-L-amino-acid hydrolase: BWI17_07330.

[Pantothenate biosynthesis, valine/L-aspartate => pantothenate (module M00119, partly present)]
1) L-Valine <=> 3-Methyl-2-oxobutanoic acid. L-Valine + 2-Oxoglutarate <=> 3-Methyl-2-oxobutanoic acid + L-Glutamate (R01214, EC 2.6.1.42). Catalysed by branched-chain amino acid aminotransferase: BWI17_12560.
2) 3-Methyl-2-oxobutanoic acid => 2-Dehydropantoate. 5,10-Methylenetetrahydrofolate + 3-Methyl-2-oxobutanoic acid + H2O <=> Tetrahydrofolate + 2-Dehydropantoate (R01226, EC 2.1.2.11). Catalysed by 3-methyl-2-oxobutanoate hydroxymethyltransferase: BWI17_00250.
3) 2-Dehydropantoate <=> (R)-Pantoate. (R)-Pantoate + NADP+ <=> 2-Dehydropantoate + NADPH + H+ (R02472, EC 1.1.1.169). Catalysed by 2-dehydropantoate 2-reductase: BWI17_10260, BWI17_11065, BWI17_13850.
4) New starting compound: L-Aspartate => beta-Alanine. Reaction R00489. No gene is listed for this step.
5) (R)-Pantoate + beta-Alanine => Pantothenate. ATP + (R)-Pantoate + beta-Alanine <=> AMP + Diphosphate + Pantothenate (R02473, EC 6.3.2.1). Catalysed by pantoate--beta-alanine ligase: BWI17_00245.

[Further reactions]
  3-Aminopropanal => beta-Alanine. 3-Aminopropanal + NAD+ + H2O <=> beta-Alanine + NADH + H+ (R00904, EC 1.2.1.3). Catalysed by aldehyde dehydrogenase (NAD+): BWI17_15565.
  CoA + Apo-[acyl-carrier protein] => Acyl-carrier protein + Adenosine 3',5'-bisphosphate. CoA + Apo-[acyl-carrier protein] <=> Adenosine 3',5'-bisphosphate + Acyl-carrier protein (R01625, EC 2.7.8.7). Catalysed by holo-[acyl-carrier protein] synthase: BWI17_15375.
  Pyruvate => (S)-2-Acetolactate. (S)-2-Acetolactate + CO2 <=> 2 Pyruvate (R00226, EC 2.2.1.6). Catalysed by acetolactate synthase I/II/III large subunit: BWI17_06785, BWI17_10480, BWI17_16520, BWI17_20375; acetolactate synthase I/III small subunit: BWI17_20370.
  (S)-2-Acetolactate => (R)-2,3-Dihydroxy-3-methylbutanoate. (R)-2,3-Dihydroxy-3-methylbutanoate + NADP+ <=> (S)-2-Acetolactate + NADPH + H+ (R04439, EC 1.1.1.86). Catalysed by ketol-acid reductoisomerase: BWI17_20365.
  (R)-2,3-Dihydroxy-3-methylbutanoate => 3-Methyl-2-oxobutanoic acid. (R)-2,3-Dihydroxy-3-methylbutanoate <=> 3-Methyl-2-oxobutanoic acid + H2O (R04441, EC 4.2.1.9). Catalysed by dihydroxy-acid dehydratase: BWI17_04105.
  Pantetheine => Pantetheine 4'-phosphate. ATP + Pantetheine <=> ADP + Pantetheine 4'-phosphate (R02971, EC 2.7.1.33). Catalysed by type III pantothenate kinase: BWI17_01700.
  N-((R)-Pantothenoyl)-L-cysteine => (R)-4'-Phosphopantothenoyl-L-cysteine. ATP + N-((R)-Pantothenoyl)-L-cysteine <=> ADP + (R)-4'-Phosphopantothenoyl-L-cysteine (R04391, EC 2.7.1.33). Catalysed by type III pantothenate kinase: BWI17_01700.

[Modules complete in this genome]
  Valine/isoleucine biosynthesis, pyruvate => valine / 2-oxobutanoate => isoleucine (M00019)
  Pyrimidine degradation, uracil => beta-alanine, thymine => 3-aminoisobutanoate (M00046)
  Coenzyme A biosynthesis, pantothenate => CoA (M00120)
